A KEGG organism pathway
Organism: Pseudemcibacter aquimaris (Prokaryotes > Bacteria > Alphaproteobacteria > Pseudemcibacter)
Genes are placed on KEGG's reference pathway by orthology. The organism may not use every step.

Reaction sequence 1:
Step 1: Propanoyl-CoA => (S)-Methylmalonyl-CoA. ATP + Propanoyl-CoA + HCO3- <=> ADP + Orthophosphate + (S)-Methylmalonyl-CoA (R01859, EC 6.4.1.3). Catalysed by propionyl-CoA carboxylase alpha subunit: KW060_03280; propionyl-CoA carboxylase beta subunit: KW060_03275.
Step 2: (S)-Methylmalonyl-CoA <=> (R)-Methylmalonyl-CoA. (R)-Methylmalonyl-CoA <=> (S)-Methylmalonyl-CoA (R02765, EC 5.1.99.1). Catalysed by methylmalonyl-CoA/ethylmalonyl-CoA epimerase: mce (KW060_05400).
Step 3: (R)-Methylmalonyl-CoA <=> Succinyl-CoA (R00833, EC 5.4.99.2). Catalysed by methylmalonyl-CoA mutase: scpA (KW060_01305).

Reaction sequence 2 (genes listed for only part of it):
Step 1: L-Leucine <=> 4-Methyl-2-oxopentanoate. L-Leucine + 2-Oxoglutarate <=> 4-Methyl-2-oxopentanoate + L-Glutamate (R01090, EC 2.6.1.42). Catalysed by branched-chain amino acid aminotransferase: KW060_06115.
Step 2: 4-Methyl-2-oxopentanoate + Enzyme N6-(lipoyl)lysine => [Dihydrolipoyllysine-residue (2-methylpropanoyl)transferase] S-(3-methylbutanoyl)dihydrolipoyllysine. Reaction R07601 then R07602. No gene is listed for this step.
Step 3: [Dihydrolipoyllysine-residue (2-methylpropanoyl)transferase] S-(3-methylbutanoyl)dihydrolipoyllysine => 3-Methylbutanoyl-CoA + Enzyme N6-(dihydrolipoyl)lysine. Reaction R04097. No gene is listed for this step.
Step 4: Enzyme N6-(dihydrolipoyl)lysine => Enzyme N6-(lipoyl)lysine. Enzyme N6-(dihydrolipoyl)lysine + NAD+ <=> Enzyme N6-(lipoyl)lysine + NADH + H+ (R07618, EC 1.8.1.4). Catalysed by dihydrolipoyl dehydrogenase: KW060_04760, lpdA (KW060_06675), lpdA (KW060_14660).
Step 5: From the product of step 3: 3-Methylbutanoyl-CoA => 3-Methylcrotonyl-CoA. 3-Methylbutanoyl-CoA + FAD <=> 3-Methylcrotonyl-CoA + FADH2 (R04095, EC 1.3.8.4, 1.3.8.7). Catalysed by acyl-CoA dehydrogenase: KW060_14160; isovaleryl-CoA dehydrogenase: KW060_10455.
Step 6: 3-Methylcrotonyl-CoA => 3-Methylglutaconyl-CoA. ATP + 3-Methylcrotonyl-CoA + HCO3- <=> ADP + Orthophosphate + 3-Methylglutaconyl-CoA (R04138, EC 6.4.1.4). Catalysed by 3-methylcrotonyl-CoA carboxylase alpha subunit: KW060_10465; 3-methylcrotonyl-CoA carboxylase beta subunit: KW060_10475.
Step 7: 3-Methylglutaconyl-CoA <=> (S)-3-Hydroxy-3-methylglutaryl-CoA. (S)-3-Hydroxy-3-methylglutaryl-CoA <=> 3-Methylglutaconyl-CoA + H2O (R02085, EC 4.2.1.18). Catalysed by methylglutaconyl-CoA hydratase: KW060_10470.
Step 8: (S)-3-Hydroxy-3-methylglutaryl-CoA => Acetoacetate. (S)-3-Hydroxy-3-methylglutaryl-CoA <=> Acetyl-CoA + Acetoacetate (R01360, EC 4.1.3.4). Catalysed by hydroxymethylglutaryl-CoA lyase: KW060_10460.

Further reactions:
- L-Leucine <=> 4-Methyl-2-oxopentanoate. L-Leucine + H2O + NAD+ <=> 4-Methyl-2-oxopentanoate + Ammonia + NADH + H+ (R01088, EC 1.4.1.9). Catalysed by leucine dehydrogenase: KW060_03565.
- (S)-2-Methylbutanoyl-CoA => 2-Methylbut-2-enoyl-CoA. (S)-2-Methylbutanoyl-CoA + Acceptor <=> 2-Methylbut-2-enoyl-CoA + Reduced acceptor (R03172, EC 1.3.8.7). Catalysed by acyl-CoA dehydrogenase: KW060_14160.
- 2-Methylbut-2-enoyl-CoA => (2S,3S)-3-Hydroxy-2-methylbutanoyl-CoA. (2S,3S)-3-Hydroxy-2-methylbutanoyl-CoA <=> 2-Methylbut-2-enoyl-CoA + H2O (R04204, EC 4.2.1.17). Catalysed by 3-hydroxyacyl-CoA dehydrogenase / enoyl-CoA hydratase / 3-hydroxybutyryl-CoA epimerase / enoyl-CoA isomerase: fadB (KW060_12040).
- (2S,3S)-3-Hydroxy-2-methylbutanoyl-CoA <=> 2-Methylacetoacetyl-CoA. (2S,3S)-3-Hydroxy-2-methylbutanoyl-CoA + NAD+ <=> 2-Methylacetoacetyl-CoA + NADH + H+ (R04203, EC 1.1.1.35). Catalysed by 3-hydroxyacyl-CoA dehydrogenase / enoyl-CoA hydratase / 3-hydroxybutyryl-CoA epimerase / enoyl-CoA isomerase: fadB.
- 2-Methylacetoacetyl-CoA => Propanoyl-CoA + Acetyl-CoA. Propanoyl-CoA + Acetyl-CoA <=> CoA + 2-Methylacetoacetyl-CoA (R00927, EC 2.3.1.16). Catalysed by acetyl-CoA acyltransferase: fadA (KW060_12035), pcaF (KW060_12560).
- Acetyl-CoA <=> Acetoacetyl-CoA. 2 Acetyl-CoA <=> CoA + Acetoacetyl-CoA (R00238, EC 2.3.1.16, 2.3.1.9). Catalysed by acetyl-CoA C-acetyltransferase: KW060_02785; acetyl-CoA acyltransferase: fadA, pcaF.
- 2-Methylpropanoyl-CoA => 2-Methylprop-2-enoyl-CoA. 2-Methylpropanoyl-CoA + Acceptor <=> 2-Methylprop-2-enoyl-CoA + Reduced acceptor (R02661, EC 1.3.8.7). Catalysed by acyl-CoA dehydrogenase: KW060_14160.
- 2-Methylprop-2-enoyl-CoA => (S)-3-Hydroxyisobutyryl-CoA. 2-Methylprop-2-enoyl-CoA + H2O <=> (S)-3-Hydroxyisobutyryl-CoA (R04224, EC 4.2.1.17). Catalysed by 3-hydroxyacyl-CoA dehydrogenase / enoyl-CoA hydratase / 3-hydroxybutyryl-CoA epimerase / enoyl-CoA isomerase: fadB.
- (S)-3-Hydroxyisobutyrate <=> (S)-Methylmalonate semialdehyde. (S)-3-Hydroxyisobutyrate + NAD+ <=> (S)-Methylmalonate semialdehyde + NADH + H+ (R05066, EC 1.1.1.31). Catalysed by 3-hydroxyisobutyrate dehydrogenase: KW060_00080.
- (S)-Methylmalonate semialdehyde => Methylmalonate. (S)-Methylmalonate semialdehyde + NAD+ + H2O <=> Methylmalonate + NADH + H+ (R03869, EC 1.2.1.3). Catalysed by aldehyde dehydrogenase (NAD+): KW060_05790, KW060_07540.
- Methylmalonate => (R)-Methylmalonyl-CoA. Methylmalonate + CoA + ATP <=> (R)-Methylmalonyl-CoA + AMP + Diphosphate (R03383, EC 6.2.1.-). Catalysed by malonyl-CoA/methylmalonyl-CoA synthetase: KW060_04895.
- 3-Methylcrotonyl-CoA <=> 3-Hydroxyisovaleryl-CoA. 3-Hydroxyisovaleryl-CoA <=> 3-Methylcrotonyl-CoA + H2O (R04137, EC 4.2.1.17). Catalysed by 3-hydroxyacyl-CoA dehydrogenase / enoyl-CoA hydratase / 3-hydroxybutyryl-CoA epimerase / enoyl-CoA isomerase: fadB.
- Acetoacetate <=> Acetoacetyl-CoA. Succinyl-CoA + Acetoacetate <=> Succinate + Acetoacetyl-CoA (R00410, EC 2.8.3.5). Catalysed by 3-oxoacid CoA-transferase subunit A: KW060_01745; 3-oxoacid CoA-transferase subunit B: KW060_01740.
- L-Valine <=> 3-Methyl-2-oxobutanoic acid. L-Valine + 2-Oxoglutarate <=> 3-Methyl-2-oxobutanoic acid + L-Glutamate (R01214, EC 2.6.1.42). Catalysed by branched-chain amino acid aminotransferase: KW060_06115.
- L-Valine <=> 3-Methyl-2-oxobutanoic acid. L-Valine + H2O + NAD+ <=> 3-Methyl-2-oxobutanoic acid + Ammonia + NADH + H+ (R01434, EC 1.4.1.9). Catalysed by leucine dehydrogenase: KW060_03565.
- 2-Methyl-3-oxopropanoate => Propanoyl-CoA. 2-Methyl-3-oxopropanoate + CoA + NAD+ <=> Propanoyl-CoA + CO2 + NADH + H+ (R00922, EC 1.2.1.27). Catalysed by malonate-semialdehyde dehydrogenase (acetylating) / methylmalonate-semialdehyde dehydrogenase: KW060_00990.
- L-Isoleucine <=> (S)-3-Methyl-2-oxopentanoic acid. L-Isoleucine + 2-Oxoglutarate <=> (S)-3-Methyl-2-oxopentanoic acid + L-Glutamate (R02199, EC 2.6.1.42). Catalysed by branched-chain amino acid aminotransferase: KW060_06115.
- L-3-Aminoisobutanoate <=> (S)-Methylmalonate semialdehyde. L-Alanine + (S)-Methylmalonate semialdehyde <=> Pyruvate + L-3-Aminoisobutanoate (R04187, EC 2.6.1.18). Catalysed by beta-alanine--pyruvate transaminase: KW060_00995.
- L-3-Aminoisobutanoate <=> (S)-Methylmalonate semialdehyde. L-3-Aminoisobutanoate + 2-Oxoglutarate <=> (S)-Methylmalonate semialdehyde + L-Glutamate (R04188, EC 2.6.1.22). Catalysed by 4-aminobutyrate aminotransferase / (S)-3-amino-2-methylpropionate transaminase / 5-aminovalerate transaminase: KW060_01020.

The pathway described above: Valine, leucine and isoleucine degradation - Pseudemcibacter aquimaris
KEGG pathway paqi00280
Class: Metabolism > Amino acid metabolism

Modules complete in this genome:
- Propanoyl-CoA metabolism, propanoyl-CoA => succinyl-CoA (M00741)
